Siroheme biosynthesis in Caminicella sporogenes DSM 14501

Class: Porphyrin-containing compound metabolism. Proteins placed by automatic annotation (unreviewed entries).

Sub-pathway: sirohydrochlorin from precorrin-2
Step 1 of 1: precorrin-2 dehydrogenase (EC 1.3.1.76). Genes: SAMN02745883_00626 (A0A1M6MSY9)
  precorrin-2 + NAD(+) = sirohydrochlorin + NADH + 2 H(+) [RHEA:15613]
